# Multi-process regulation > phosphatidylinositol and inositol phosphate system > biosynthesis > phosphatidylinositol kinase activities > phosphatidylinositol 3-phosphate 5-kinase (FAB1)

Organism: Daucus carota
Source: MapMan bin assignment (PLAZA 5.0)

Genes assigned to this bin (6):
DCAR_023115, DCAR_023609, DCAR_024783, DCAR_026772, DCAR_014784, DCAR_007658

Identifier: 27.5.1.4.4
Parent bin: Multi-process regulation > phosphatidylinositol and inositol phosphate system > biosynthesis > phosphatidylinositol kinase activities
